Pathway: Thiamine metabolism - Methanocella paludicola
KEGG pathway mpd00730
Organism: Methanocella paludicola (Prokaryotes > Archaea > Methanobacteriota > Methanocella)
Genes are placed on KEGG's reference pathway by orthology. The organism may not use every step.
Class: Metabolism > Metabolism of cofactors and vitamins

## Thiamine salvage pathway, HMP/HET => TMP (module M00899, complete in this genome)
(1) 5-(2-Hydroxyethyl)-4-methylthiazole => 4-Methyl-5-(2-phosphooxyethyl)thiazole. ATP + 5-(2-Hydroxyethyl)-4-methylthiazole <=> ADP + 4-Methyl-5-(2-phosphooxyethyl)thiazole (R04448, EC 2.7.1.50). Catalysed by hydroxyethylthiazole kinase: thiM (MCP_1135).
(2) New starting compound: 4-Amino-5-hydroxymethyl-2-methylpyrimidine => 4-Amino-2-methyl-5-(phosphooxymethyl)pyrimidine. ATP + 4-Amino-5-hydroxymethyl-2-methylpyrimidine <=> ADP + 4-Amino-2-methyl-5-(phosphooxymethyl)pyrimidine (R03471, EC 2.7.1.49). Catalysed by hydroxymethylpyrimidine/phosphomethylpyrimidine kinase: thiD (MCP_2509).
(3) 4-Amino-2-methyl-5-(phosphooxymethyl)pyrimidine => 4-Amino-5-hydroxymethyl-2-methylpyrimidine diphosphate. ATP + 4-Amino-2-methyl-5-(phosphooxymethyl)pyrimidine <=> ADP + 4-Amino-5-hydroxymethyl-2-methylpyrimidine diphosphate (R04509, EC 2.7.4.7). Catalysed by hydroxymethylpyrimidine/phosphomethylpyrimidine kinase: thiD.
(4) 4-Amino-5-hydroxymethyl-2-methylpyrimidine diphosphate + 4-Methyl-5-(2-phosphooxyethyl)thiazole => Thiamin monophosphate. 4-Amino-5-hydroxymethyl-2-methylpyrimidine diphosphate + 4-Methyl-5-(2-phosphooxyethyl)thiazole <=> Diphosphate + Thiamin monophosphate (R03223, EC 2.5.1.3). Catalysed by thiamine-phosphate pyrophosphorylase: thiE (MCP_1136).

## Thiamine biosynthesis, prokaryotes, AIR (+ DXP/tyrosine) => TMP/TPP (module M00127, partly present)
(1) Sulfur-carrier protein => Adenylyl-[sulfur-carrier protein]. Reaction R07459. No gene is listed for this step.
(2) Adenylyl-[sulfur-carrier protein] => Thiocarboxy-[sulfur-carrier protein]. [Enzyme]-S-sulfanylcysteine + Adenylyl-[sulfur-carrier protein] + Reduced acceptor <=> AMP + Thiocarboxy-[sulfur-carrier protein] + [Enzyme]-cysteine + Acceptor (R07461, EC 2.8.1.4). Catalysed by tRNA uracil 4-sulfurtransferase: thiI (MCP_2657).
(3) New starting compound: L-Tyrosine => Iminoglycine. Reaction R10246. No gene is listed for this step.
(4) 1-Deoxy-D-xylulose 5-phosphate + Iminoglycine + Thiocarboxy-[sulfur-carrier protein] => 2-[(2R,5Z)-2-Carboxy-4-methylthiazol-5(2H)-ylidene]ethyl phosphate. Reaction R10247. No gene is listed for this step.
(5) 2-[(2R,5Z)-2-Carboxy-4-methylthiazol-5(2H)-ylidene]ethyl phosphate => 2-(2-Carboxy-4-methylthiazol-5-yl)ethyl phosphate. Reaction R09977. No gene is listed for this step.
(6) New starting compound: Aminoimidazole ribotide => 4-Amino-2-methyl-5-(phosphooxymethyl)pyrimidine. Aminoimidazole ribotide + S-Adenosyl-L-methionine <=> 4-Amino-2-methyl-5-(phosphooxymethyl)pyrimidine + 5'-Deoxyadenosine + L-Methionine + Formate + CO (R03472, EC 4.1.99.17). Catalysed by phosphomethylpyrimidine synthase: thiC (MCP_2529).
(7) 4-Amino-2-methyl-5-(phosphooxymethyl)pyrimidine => 4-Amino-5-hydroxymethyl-2-methylpyrimidine diphosphate. Reaction R04509 (thiD), as in step 3 of module M00899.
(8) 4-Amino-5-hydroxymethyl-2-methylpyrimidine diphosphate + 2-(2-Carboxy-4-methylthiazol-5-yl)ethyl phosphate => Thiamin monophosphate. 4-Amino-5-hydroxymethyl-2-methylpyrimidine diphosphate + 2-(2-Carboxy-4-methylthiazol-5-yl)ethyl phosphate <=> Thiamin monophosphate + Diphosphate + CO2 (R10712, EC 2.5.1.3). Catalysed by thiamine-phosphate pyrophosphorylase: thiE.
(9) Thiamin monophosphate => Thiamin diphosphate. ATP + Thiamin monophosphate <=> ADP + Thiamin diphosphate (R00617, EC 2.7.4.16). Catalysed by thiamine-monophosphate kinase: thiL (MCP_1430).

## Further reactions
* Thiamin monophosphate => Thiamine. Thiamin monophosphate + H2O <=> Thiamine + Orthophosphate (R02135, EC 3.1.3.100). Catalysed by ribosome biogenesis GTPase / thiamine phosphate phosphatase: engC (MCP_0946).
* Thiamin diphosphate => Thiamin monophosphate. Thiamin diphosphate + H2O <=> Thiamin monophosphate + Orthophosphate (R00615, EC 3.6.1.-). Catalysed by ribosome biogenesis GTPase / thiamine phosphate phosphatase: engC.
* Thiamin diphosphate => Thiamin triphosphate. Thiamin diphosphate + ADP <=> Thiamin triphosphate + AMP (R11319, EC 2.7.4.3). Catalysed by adenylate kinase: adk (MCP_2245).
* [Enzyme]-cysteine + L-Cysteine => [Enzyme]-S-sulfanylcysteine. [Enzyme]-cysteine + L-Cysteine <=> [Enzyme]-S-sulfanylcysteine + L-Alanine (R07460, EC 2.8.1.7). Catalysed by cysteine desulfurase: iscS-2 (MCP_0856), iscS-1 (MCP_0408).

## Modules complete in this genome
* Thiamine salvage pathway, HMP/HET => TMP (M00899)
